# External stimuli response > pathogen > effector-triggered immunity (ETI) network > EDS1-PAD4/SAG101 signalling heterodimers > component PAD4

Organism: Phyllostachys edulis
Source: MapMan bin assignment (PLAZA 5.0)

Genes assigned to this bin (2):
- PH02Gene18826
- PH02Gene20732

Identifier: 26.9.2.4.2
Parent bin: External stimuli response > pathogen > effector-triggered immunity (ETI) network > EDS1-PAD4/SAG101 signalling heterodimers
